# Bacterial secretion system - Bifidobacterium bifidum S17
KEGG pathway bbi03070
Organism: Bifidobacterium bifidum S17 (Prokaryotes > Bacteria > Actinomycetota > Bifidobacterium)
The steps and any description are KEGG's general ones. This genome's genes are matched to them by orthology.
Class: Environmental Information Processing > Membrane transport

[Genes]
* secE (BBIF_0279): preprotein translocase, SecE subunit [K03073]
* secG (BBIF_0980): preprotein translocase, SecG subunit [K03075]
* secY (BBIF_1484): Protein translocase subunit secY [K03076]
* yajC (BBIF_0957): Protein translocase subunit YajC [K03210]
* yidC (BBIF_1782): preprotein translocase subunit YidC [K03217]
* secA (BBIF_1223): Protein translocase subunit secA [K03070; EC 7.4.2.8]
* ftsY (BBIF_1635): Cell division protein ftsY [K03110]
* ffh (BBIF_0345): Signal recognition particle, subunit FFH/SRP54 [K03106; EC 3.6.5.4]
